A KEGG organism pathway
Organism: Peribacillus sedimenti (Prokaryotes > Bacteria > Bacilli > Peribacillus)
Genes are placed on KEGG's reference pathway by orthology. The organism may not use every step.
Only part of this genome's gene assignments is listed here.

## Reactions
- L-Tryptophan => L-Formylkynurenine. L-Tryptophan + Oxygen <=> L-Formylkynurenine (R00678, EC 1.13.11.11). Catalysed by tryptophan 2,3-dioxygenase: kynA (V1500_08040).
- L-Formylkynurenine => L-Kynurenine. L-Formylkynurenine + H2O <=> Formate + L-Kynurenine (R01959, EC 3.5.1.9). Catalysed by arylformamidase: kynB (V1500_08045).
- 3-Hydroxy-L-kynurenine => 3-Hydroxyanthranilate. 3-Hydroxy-L-kynurenine + H2O <=> 3-Hydroxyanthranilate + L-Alanine (R02668, EC 3.7.1.3). Catalysed by kynureninase: kynU (V1500_08035).
- 3-Hydroxyanthranilate => Cinnavalininate. 2 3-Hydroxyanthranilate + 4 Oxygen <=> Cinnavalininate + 2 Superoxide + 2 Hydrogen peroxide + 2 H+ (R02670, EC 1.11.1.6). Catalysed by catalase: V1500_03260, V1500_07015.
- Indole-3-acetaldehyde => Indole-3-acetate. Indole-3-acetaldehyde + NAD+ + H2O <=> Indole-3-acetate + NADH + H+ (R02678, EC 1.2.1.3). Catalysed by aldehyde dehydrogenase (NAD+): V1500_11120.
- (Indol-3-yl)acetamide => Indole-3-acetate. (Indol-3-yl)acetamide + H2O <=> Indole-3-acetate + Ammonia (R03096, EC 3.5.1.4). Catalysed by amidase: V1500_03485.
- L-Formylkynurenine => Formylanthranilate. L-Formylkynurenine + H2O <=> Formylanthranilate + L-Alanine (R03936, EC 3.7.1.3). Catalysed by kynureninase: kynU.
- Formylanthranilate => Anthranilate. Formylanthranilate + H2O <=> Formate + Anthranilate (R00988, EC 3.5.1.9). Catalysed by arylformamidase: kynB.
- L-Kynurenine => Anthranilate. L-Kynurenine + H2O <=> Anthranilate + L-Alanine (R00987, EC 3.7.1.3). Catalysed by kynureninase: kynU.
- 2-Oxoadipate => Glutaryl-CoA. 2-Oxoadipate + CoA + NAD+ <=> Glutaryl-CoA + CO2 + NADH + H+ (R01933, EC 1.2.1.-). Catalysed by 2-oxoglutarate dehydrogenase E2 component (dihydrolipoamide succinyltransferase): odhB (V1500_17255).
- 5-Hydroxy-N-formylkynurenine => 5-Hydroxykynurenine. 5-Hydroxy-N-formylkynurenine + H2O <=> 5-Hydroxykynurenine + Formate (R04911, EC 3.5.1.9). Catalysed by arylformamidase: kynB.
- 5-Hydroxyindoleacetaldehyde => 5-Hydroxyindoleacetate. 5-Hydroxyindoleacetaldehyde + NAD+ + H2O <=> 5-Hydroxyindoleacetate + H+ + NADH (R04903, EC 1.2.1.3). Catalysed by aldehyde dehydrogenase (NAD+): V1500_11120.

Name of this pathway: Tryptophan metabolism - Peribacillus sedimenti
KEGG pathway pesi00380
Class: Metabolism > Amino acid metabolism
